# Thiamine metabolism - Lacinutrix sp. Bg11-31
KEGG pathway laci00730
Organism: Lacinutrix sp. Bg11-31 (Prokaryotes > Bacteria > Bacteroidota > Lacinutrix)
The steps and any description are KEGG's general ones. This genome's genes are matched to them by orthology.
Class: Metabolism > Metabolism of cofactors and vitamins

Reactions:
  4-Amino-5-hydroxymethyl-2-methylpyrimidine diphosphate + 2-(2-Carboxy-4-methylthiazol-5-yl)ethyl phosphate => Thiamin monophosphate. 4-Amino-5-hydroxymethyl-2-methylpyrimidine diphosphate + 2-(2-Carboxy-4-methylthiazol-5-yl)ethyl phosphate <=> Thiamin monophosphate + Diphosphate + CO2 (R10712, EC 2.5.1.3). Catalysed by thiamine-phosphate pyrophosphorylase: CW733_04440, CW733_04445.
  Thiamin monophosphate => Thiamin diphosphate. ATP + Thiamin monophosphate <=> ADP + Thiamin diphosphate (R00617, EC 2.7.4.16). Catalysed by thiamine-monophosphate kinase: thiL (CW733_11830).
  Thiamin monophosphate => Thiamine. Thiamin monophosphate + H2O <=> Thiamine + Orthophosphate (R02135, EC 3.1.3.100). Catalysed by ribosome biogenesis GTPase / thiamine phosphate phosphatase: rsgA (CW733_15920).
  4-Amino-5-hydroxymethyl-2-methylpyrimidine diphosphate + 4-Methyl-5-(2-phosphooxyethyl)thiazole => Thiamin monophosphate. 4-Amino-5-hydroxymethyl-2-methylpyrimidine diphosphate + 4-Methyl-5-(2-phosphooxyethyl)thiazole <=> Diphosphate + Thiamin monophosphate (R03223, EC 2.5.1.3). Catalysed by thiamine-phosphate pyrophosphorylase: CW733_04440, CW733_04445.
  Thiamin diphosphate => Thiamin monophosphate. Thiamin diphosphate + H2O <=> Thiamin monophosphate + Orthophosphate (R00615, EC 3.6.1.-). Catalysed by ribosome biogenesis GTPase / thiamine phosphate phosphatase: rsgA.
  Thiamin diphosphate => Thiamin triphosphate. Thiamin diphosphate + ADP <=> Thiamin triphosphate + AMP (R11319, EC 2.7.4.3). Catalysed by adenylate kinase: CW733_15225.
  D-Glyceraldehyde 3-phosphate + Pyruvate => 1-Deoxy-D-xylulose 5-phosphate. Pyruvate + D-Glyceraldehyde 3-phosphate <=> 1-Deoxy-D-xylulose 5-phosphate + CO2 (R05636, EC 2.2.1.7). Catalysed by 1-deoxy-D-xylulose-5-phosphate synthase: CW733_11180.
  [Enzyme]-cysteine + L-Cysteine => [Enzyme]-S-sulfanylcysteine. [Enzyme]-cysteine + L-Cysteine <=> [Enzyme]-S-sulfanylcysteine + L-Alanine (R07460, EC 2.8.1.7). Catalysed by cysteine desulfurase: CW733_05810.
